Organism: Aspergillus leporis. Proteins placed by automatic annotation (unreviewed entries).

Member: molybdopterin-synthase adenylyltransferase (EC 2.7.7.80); molybdopterin synthase sulfurtransferase (EC 2.8.1.11). Genes: uba4 (BDV29DRAFT_187726, A0A5N5XDI6)
  [molybdopterin-synthase sulfur-carrier protein]-C-terminal Gly-Gly + ATP + H(+) = [molybdopterin-synthase sulfur-carrier protein]-C-terminal Gly-Gly-AMP + diphosphate [RHEA:43616]
  [molybdopterin-synthase sulfur-carrier protein]-C-terminal Gly-Gly-AMP + S-sulfanyl-L-cysteinyl-[cysteine desulfurase] + AH2 = [molybdopterin-synthase sulfur-carrier protein]-C-terminal-Gly-aminoethanethioate + L-cysteinyl-[cysteine desulfurase] + A + AMP + 2 H(+) [RHEA:48612]
Member: tRNA carboxymethyluridine synthase (EC 2.3.1.311). Genes: BDV29DRAFT_26519 (A0A5N5XEU7)
  uridine(34) in tRNA + acetyl-CoA + S-adenosyl-L-methionine + H2O = 5-(carboxymethyl)uridine(34) in tRNA + 5'-deoxyadenosine + L-methionine + CoA + 2 H(+) [RHEA:61020]
Other members. Genes: BDV29DRAFT_63601 (A0A5N5WJL3), BDV29DRAFT_194756 (A0A5N5WM35), BDV29DRAFT_183107 (A0A5N5WNH2), NCS2 (BDV29DRAFT_191354, A0A5N5WZK2), NCS6 (BDV29DRAFT_175067, A0A5N5X0S1), BDV29DRAFT_107849 (A0A5N5X3Y9), BDV29DRAFT_68371 (A0A5N5X8Y2)

Pathway: 5-methoxycarbonylmethyl-2-thiouridine-tRNA biosynthesis (trna modification) in Aspergillus leporis.
